Tetrahydrofolate interconversion in Mesoplasma chauliocola

Class: One-carbon metabolism. Proteins placed by automatic annotation (unreviewed entries).

Member: glycine hydroxymethyltransferase (EC 2.1.2.1). Genes: glyA (CK556_00605, A0A249SMJ3)
  (6R)-5,10-methylene-5,6,7,8-tetrahydrofolate + glycine + H2O = (6S)-5,6,7,8-tetrahydrofolate + L-serine [RHEA:15481]
Member: methenyltetrahydrofolate cyclohydrolase (EC 3.5.4.9); methylenetetrahydrofolate dehydrogenase (NADP(+)) (EC 1.5.1.5). Genes: folD (CK556_00905, A0A249SMM5)
  (6R)-5,10-methenyltetrahydrofolate + H2O = (6R)-10-formyltetrahydrofolate + H(+) [RHEA:23700]
  (6R)-5,10-methylene-5,6,7,8-tetrahydrofolate + NADP(+) = (6R)-5,10-methenyltetrahydrofolate + NADPH [RHEA:22812]
